# RNA processing > RNA modification > tRNA methylation > TRM9-TRM112 tRNA uridine-methyltransferase complex > component TRM112

Organism: Carica papaya
Source: MapMan bin assignment (PLAZA 5.0)

Genes assigned to this bin (4):
Cpa.g.sc247.5, Cpa.g.sc257.3, Cpa.g.sc36.132, Cpa.g.sc53.145

Identifier: 16.5.7.4.2
Parent bin: RNA processing > RNA modification > tRNA methylation > TRM9-TRM112 tRNA uridine-methyltransferase complex
